One subsystem of EMBL GEMs Alkanindiges illinoisensis DSM 15370, a genome-scale metabolic model of Alkanindiges illinoisensis DSM 15370: 25 reactions and 7 genes.
The model file names no subsystems; reactions are grouped by the subsystem or pathway that their identifiers have in BiGG, VMH, KEGG or MetaCyc, so a group may be only a fragment of its pathway.

1. Ketogluconate transport via diffusion  extracellular to periplasm
   2-Dehydro-D-gluconate [extracellular space] <=> 2-Dehydro-D-gluconate [periplasm]

2. 3,4DHBZt2
   3,4-Dihydroxybenzoate [extracellular space] <=> 3,4-Dihydroxybenzoate [periplasm]
   Genes: WP_026470770.1

3. 4-hydroxybenzaldehyde transport via diffusion (extracellular to periplasm)
   4-Hydroxybenzaldehyde [extracellular space] <=> 4-Hydroxybenzaldehyde [periplasm]
   Genes: WP_026471874.1 or WP_051526891.1

4. Arsenate transporter (extracellular to periplasm)
   Arsenate [extracellular space] <=> Arsenate [periplasm]
   Genes: WP_026471874.1 or WP_051526891.1

5. Butanol transport via diffusion (extracellular to periplasm)
   Butanol [extracellular space] <=> Butanol [periplasm]
   Genes: WP_026471874.1 or WP_051526891.1

6. Benzyl alcohol transport via diffusion (extraorganism to periplasm)
   Benzyl alcohol [periplasm] <=> Benzyl alcohol [extracellular space]
   Genes: WP_026471874.1 or WP_051526891.1

7. Cromate transport via diffusion (extracellular to periplasm)
   Chromate [extracellular space] <=> Chromate [periplasm]
   Genes: WP_026471874.1 or WP_051526891.1

8. Fatty acid (dodecanoate) transport via facilitated irreversible diffusion (extracellular to periplasm)
   Dodecanoate (n-C12:0) [extracellular space] => Dodecanoate (n-C12:0) [periplasm]
   Genes: WP_026471082.1

9. Fe-enterobactin transport via ton system (extracellular)
   Fe-enterobactin [extracellular space] + H+ [periplasm] => H+ [cytosol] + Fe-enterobactin [periplasm]

10. Guanine transport via diffusion (extracellular to periplasm)
   Guanine [extracellular space] <=> Guanine [periplasm]
   Genes: WP_026471874.1 or WP_051526891.1

11. Hexadecanoate transport via facilitated irreversible diffusion (extracellular to periplasm)
   Hexadecanoate (n-C16:0) [extracellular space] => Hexadecanoate (n-C16:0) [periplasm]
   Genes: WP_026471082.1

12. Hexadecenoate transport via facilitated irreversible diffusion (extracellular to periplasm)
   Hexadecenoate (n-C16:1) [extracellular space] => Hexadecenoate (n-C16:1) [periplasm]
   Genes: WP_026471082.1

13. 4-hydroxyphenylacetate transport via diffusion (extracellular to periplasm)
   4-Hydroxyphenylacetate [extracellular space] <=> 4-Hydroxyphenylacetate [periplasm]

14. Isobutyrate transport via diffusion (extracellular to periplasm)
   Isobutyrate [extracellular space] <=> Isobutyrate [periplasm]
   Genes: WP_026471874.1 or WP_051526891.1

15. KDO(2)-lipid IV A transport via vector (periplasm to extracellular)
   KDO(2)-lipid IV(A) [periplasm] => KDO(2)-lipid IV(A) [extracellular space]

16. Octadecanoate transport via facilitated irreversible diffusion (extracellular to periplasm)
   Octadecanoate (n-C18:0) [extracellular space] => Octadecanoate (n-C18:0) [periplasm]
   Genes: WP_026471082.1

17. Octadecenoate (n-C18:1) transport via facilitated irreversible diffusion (extracellular to periplasm)
   Octadecenoate (n-C18:1) [extracellular space] => Octadecenoate (n-C18:1) [periplasm]
   Genes: WP_026471082.1

18. Salmochelin S4 Fe III transport via ton system extracellular
   H+ [periplasm] + Salmochelin-S4-Fe-III [extracellular space] => H+ [cytosol] + Salmochelin-S4-Fe-III [periplasm]

19. Toluene  outer membrane porin transport
   Toluene [extracellular space] <=> Toluene [periplasm]
   Genes: WP_026471874.1 or WP_051526891.1

20. Tetradecanoate transport via facilitated irreversible diffusion (extracellular to periplasm)
   Tetradecanoate (n-C14:0) [extracellular space] => Tetradecanoate (n-C14:0) [periplasm]
   Genes: WP_026471082.1

21. Tetradecenoate transport via facilitated irreversible diffusion (extracellular to periplasm)
   Tetradecenoate (n-C14:1) [extracellular space] => Tetradecenoate (n-C14:1) [periplasm]
   Genes: WP_026471082.1

22. Novobiocin transport via diffusion (extracellular to periplasm)
   Novobiocin [extracellular space] <=> Novobiocin [periplasm]
   Genes: none (spontaneous)

23. Novobiocin transport via TolC system
   H+ [periplasm] + Novobiocin [periplasm] => H+ [cytosol] + Novobiocin [extracellular space]
   Genes: WP_026471307.1 and WP_084494785.1 and WP_084494801.1

24. Rifampin transport via diffusion (extracellular to periplasm)
   Rifampin [extracellular space] <=> Rifampin [periplasm]
   Genes: none (spontaneous)

25. Rifampin transport via TolC system
   H+ [periplasm] + Rifampin [periplasm] => H+ [cytosol] + Rifampin [extracellular space]
   Genes: WP_026471307.1 and WP_084494785.1 and WP_084494801.1

Genes: WP_026470770.1, WP_026471874.1, WP_051526891.1, WP_026471082.1, WP_026471307.1, WP_084494785.1, WP_084494801.1

Subsystem: Transport, Outer Membrane